A KEGG organism pathway
Organism: Marinobacterium sediminicola (Prokaryotes > Bacteria > other Gammaproteobacteria > Marinobacterium)
Genes are placed on KEGG's reference pathway by orthology. The organism may not use every step.

[Reaction sequence 1]
1. L-Aspartate => 4-Phospho-L-aspartate. ATP + L-Aspartate <=> ADP + 4-Phospho-L-aspartate (R00480, EC 2.7.2.4). Catalysed by aspartate kinase: LN244_02515, LN244_07030.
2. 4-Phospho-L-aspartate => L-Aspartate 4-semialdehyde. L-Aspartate 4-semialdehyde + Orthophosphate + NADP+ <=> 4-Phospho-L-aspartate + NADPH + H+ (R02291, EC 1.2.1.11). Catalysed by aspartate-semialdehyde dehydrogenase: asd (LN244_07400), LN244_07405.
3. L-Aspartate 4-semialdehyde => (2S,4S)-4-Hydroxy-2,3,4,5-tetrahydrodipicolinate. L-Aspartate 4-semialdehyde + Pyruvate <=> (2S,4S)-4-Hydroxy-2,3,4,5-tetrahydrodipicolinate + H2O (R10147, EC 4.3.3.7). Catalysed by 4-hydroxy-tetrahydrodipicolinate synthase: dapA (LN244_09135).
4. (2S,4S)-4-Hydroxy-2,3,4,5-tetrahydrodipicolinate => 2,3,4,5-Tetrahydrodipicolinate. 2,3,4,5-Tetrahydrodipicolinate + NAD+ + H2O <=> (2S,4S)-4-Hydroxy-2,3,4,5-tetrahydrodipicolinate + NADH + H+ (R04198, EC 1.17.1.8). Catalysed by 4-hydroxy-tetrahydrodipicolinate reductase: dapB (LN244_01835). Alternatively: 2,3,4,5-Tetrahydrodipicolinate + NADP+ + H2O <=> (2S,4S)-4-Hydroxy-2,3,4,5-tetrahydrodipicolinate + NADPH + H+ (R04199, EC 1.17.1.8). Catalysed by 4-hydroxy-tetrahydrodipicolinate reductase: dapB.
5. 2,3,4,5-Tetrahydrodipicolinate => N-Succinyl-2-L-amino-6-oxoheptanedioate. Succinyl-CoA + 2,3,4,5-Tetrahydrodipicolinate + H2O <=> CoA + N-Succinyl-2-L-amino-6-oxoheptanedioate (R04365, EC 2.3.1.117). Catalysed by 2,3,4,5-tetrahydropyridine-2,6-dicarboxylate N-succinyltransferase: dapD (LN244_03025).
6. N-Succinyl-2-L-amino-6-oxoheptanedioate <=> N-Succinyl-LL-2,6-diaminoheptanedioate. N-Succinyl-LL-2,6-diaminoheptanedioate + 2-Oxoglutarate <=> N-Succinyl-2-L-amino-6-oxoheptanedioate + L-Glutamate (R04475, EC 2.6.1.17). Catalysed by acetylornithine/N-succinyldiaminopimelate aminotransferase: LN244_12970; N-succinyldiaminopimelate aminotransferase: dapC (LN244_03035).
7. N-Succinyl-LL-2,6-diaminoheptanedioate => LL-2,6-Diaminoheptanedioate. N-Succinyl-LL-2,6-diaminoheptanedioate + H2O <=> Succinate + LL-2,6-Diaminoheptanedioate (R02734, EC 3.5.1.18). Catalysed by succinyl-diaminopimelate desuccinylase: dapE (LN244_03020).
8. LL-2,6-Diaminoheptanedioate <=> meso-2,6-Diaminoheptanedioate (R02735, EC 5.1.1.7). Catalysed by diaminopimelate epimerase: dapF (LN244_15615).
9. meso-2,6-Diaminoheptanedioate => L-Lysine. meso-2,6-Diaminoheptanedioate <=> L-Lysine + CO2 (R00451, EC 4.1.1.20). Catalysed by diaminopimelate decarboxylase: lysA (LN244_15620).

[Further reactions]
* meso-2,6-Diaminoheptanedioate => UDP-N-acetylmuramoyl-L-alanyl-gamma-D-glutamyl-meso-2,6-diaminopimelate. ATP + UDP-N-acetylmuramoyl-L-alanyl-D-glutamate + meso-2,6-Diaminoheptanedioate <=> ADP + Orthophosphate + UDP-N-acetylmuramoyl-L-alanyl-gamma-D-glutamyl-meso-2,6-diaminopimelate (R02788, EC 6.3.2.13). Catalysed by UDP-N-acetylmuramoyl-L-alanyl-D-glutamate--2,6-diaminopimelate ligase: LN244_05220.
* UDP-N-acetylmuramoyl-L-alanyl-gamma-D-glutamyl-meso-2,6-diaminopimelate => UDP-N-acetylmuramoyl-L-alanyl-D-glutamyl-6-carboxy-L-lysyl-D-alanyl-D-alanine. ATP + UDP-N-acetylmuramoyl-L-alanyl-gamma-D-glutamyl-meso-2,6-diaminopimelate + D-Alanyl-D-alanine <=> ADP + Orthophosphate + UDP-N-acetylmuramoyl-L-alanyl-D-glutamyl-6-carboxy-L-lysyl-D-alanyl-D-alanine (R04617, EC 6.3.2.10). Catalysed by UDP-N-acetylmuramoyl-tripeptide--D-alanyl-D-alanine ligase: LN244_05225.
* L-Homoserine <=> L-Aspartate 4-semialdehyde. L-Homoserine + NAD+ <=> L-Aspartate 4-semialdehyde + NADH + H+ (R01773, EC 1.1.1.3). Catalysed by homoserine dehydrogenase: LN244_01945.
* L-Homoserine <=> L-Aspartate 4-semialdehyde. L-Homoserine + NADP+ <=> L-Aspartate 4-semialdehyde + NADPH + H+ (R01775, EC 1.1.1.3). Catalysed by homoserine dehydrogenase: LN244_01945.

The pathway described above: Lysine biosynthesis - Marinobacterium sediminicola
KEGG pathway msec00300
Class: Metabolism > Amino acid metabolism

[Modules complete in this genome]
* Lysine biosynthesis, succinyl-DAP pathway, aspartate => lysine (M00016)
